Purine metabolism - Dyadobacter fermentans
KEGG pathway dfe00230
Organism: Dyadobacter fermentans (Prokaryotes > Bacteria > Bacteroidota > Dyadobacter)
Projected from a reference pathway through KEGG orthologs, so not all of it need apply to this organism.
Class: Metabolism > Nucleotide metabolism

## De novo purine biosynthesis, PRPP + glutamine => IMP (module M00048, complete in this genome)
Step 1: 5-Phospho-alpha-D-ribose 1-diphosphate + L-Glutamine => 5-Phosphoribosylamine. 5-Phosphoribosylamine + Diphosphate + L-Glutamate <=> L-Glutamine + 5-Phospho-alpha-D-ribose 1-diphosphate + H2O (R01072, EC 2.4.2.14). Catalysed by amidophosphoribosyltransferase: Dfer_4043.
Step 2: 5-Phosphoribosylamine => 5'-Phosphoribosylglycinamide. ATP + 5-Phosphoribosylamine + Glycine <=> ADP + Orthophosphate + 5'-Phosphoribosylglycinamide (R04144, EC 6.3.4.13). Catalysed by phosphoribosylamine---glycine ligase: Dfer_3601.
Step 3: 5'-Phosphoribosylglycinamide => 5'-Phosphoribosyl-N-formylglycinamide. 10-Formyltetrahydrofolate + 5'-Phosphoribosylglycinamide <=> Tetrahydrofolate + 5'-Phosphoribosyl-N-formylglycinamide (R04325, EC 2.1.2.2). Catalysed by phosphoribosylglycinamide formyltransferase 1: Dfer_2482.
Step 4: 5'-Phosphoribosyl-N-formylglycinamide => 2-(Formamido)-N1-(5'-phosphoribosyl)acetamidine. ATP + 5'-Phosphoribosyl-N-formylglycinamide + L-Glutamine + H2O <=> ADP + Orthophosphate + 2-(Formamido)-N1-(5'-phosphoribosyl)acetamidine + L-Glutamate (R04463, EC 6.3.5.3). Catalysed by phosphoribosylformylglycinamidine synthase: Dfer_0116.
Step 5: 2-(Formamido)-N1-(5'-phosphoribosyl)acetamidine => Aminoimidazole ribotide. ATP + 2-(Formamido)-N1-(5'-phosphoribosyl)acetamidine <=> ADP + Orthophosphate + Aminoimidazole ribotide (R04208, EC 6.3.3.1). Catalysed by phosphoribosylformylglycinamidine cyclo-ligase: Dfer_4180.
Step 6: Aminoimidazole ribotide => 5-Carboxyamino-1-(5-phospho-D-ribosyl)imidazole. ATP + Aminoimidazole ribotide + HCO3- <=> ADP + Orthophosphate + 5-Carboxyamino-1-(5-phospho-D-ribosyl)imidazole (R07404, EC 6.3.4.18). Catalysed by 5-(carboxyamino)imidazole ribonucleotide synthase: Dfer_5765.
Step 7: 5-Carboxyamino-1-(5-phospho-D-ribosyl)imidazole <=> 1-(5-Phospho-D-ribosyl)-5-amino-4-imidazolecarboxylate (R07405, EC 5.4.99.18). Catalysed by 5-(carboxyamino)imidazole ribonucleotide mutase: Dfer_5764.
Step 8: 1-(5-Phospho-D-ribosyl)-5-amino-4-imidazolecarboxylate <=> 1-(5'-Phosphoribosyl)-5-amino-4-(N-succinocarboxamide)-imidazole. ATP + 1-(5-Phospho-D-ribosyl)-5-amino-4-imidazolecarboxylate + L-Aspartate <=> ADP + Orthophosphate + 1-(5'-Phosphoribosyl)-5-amino-4-(N-succinocarboxamide)-imidazole (R04591, EC 6.3.2.6). Catalysed by phosphoribosylaminoimidazole-succinocarboxamide synthase: Dfer_5481.
Step 9: 1-(5'-Phosphoribosyl)-5-amino-4-(N-succinocarboxamide)-imidazole <=> 1-(5'-Phosphoribosyl)-5-amino-4-imidazolecarboxamide. 1-(5'-Phosphoribosyl)-5-amino-4-(N-succinocarboxamide)-imidazole <=> Fumarate + 1-(5'-Phosphoribosyl)-5-amino-4-imidazolecarboxamide (R04559, EC 4.3.2.2). Catalysed by adenylosuccinate lyase: Dfer_3540.
Step 10: 1-(5'-Phosphoribosyl)-5-amino-4-imidazolecarboxamide => 1-(5'-Phosphoribosyl)-5-formamido-4-imidazolecarboxamide. 10-Formyltetrahydrofolate + 1-(5'-Phosphoribosyl)-5-amino-4-imidazolecarboxamide <=> Tetrahydrofolate + 1-(5'-Phosphoribosyl)-5-formamido-4-imidazolecarboxamide (R04560, EC 2.1.2.3). Catalysed by phosphoribosylaminoimidazolecarboxamide formyltransferase / IMP cyclohydrolase: Dfer_3074.
Step 11: 1-(5'-Phosphoribosyl)-5-formamido-4-imidazolecarboxamide <=> IMP. IMP + H2O <=> 1-(5'-Phosphoribosyl)-5-formamido-4-imidazolecarboxamide (R01127, EC 3.5.4.10). Catalysed by phosphoribosylaminoimidazolecarboxamide formyltransferase / IMP cyclohydrolase: Dfer_3074.

## Adenine ribonucleotide degradation, AMP => Urate (module M00958, complete in this genome)
Step 1: AMP => IMP. Reaction R00181. No gene is listed for this step.
Step 2: IMP => Inosine. IMP + H2O <=> Inosine + Orthophosphate (R01126, EC 3.1.3.5). Catalysed by 5'-nucleotidase: Dfer_0324, Dfer_4657; 5'/3'-nucleotidase: Dfer_0405, Dfer_0474.
Step 3: From the substrate of step 1: AMP => Adenosine. AMP + H2O <=> Adenosine + Orthophosphate (R00183, EC 3.1.3.5). Catalysed by 5'-nucleotidase: Dfer_0324, Dfer_4657; 5'/3'-nucleotidase: Dfer_0405, Dfer_0474.
Step 4: Adenosine => Inosine. Adenosine + H2O <=> Inosine + Ammonia (R01560, EC 3.5.4.4). Catalysed by purine-nucleoside/S-methyl-5'-thioadenosine phosphorylase / adenosine deaminase: Dfer_4799.
Step 5: Inosine <=> Hypoxanthine. Inosine + Orthophosphate <=> Hypoxanthine + alpha-D-Ribose 1-phosphate (R01863, EC 2.4.2.1). Catalysed by purine-nucleoside/S-methyl-5'-thioadenosine phosphorylase / adenosine deaminase: Dfer_4799.
Step 6: Hypoxanthine => Xanthine. Hypoxanthine + NAD+ + H2O <=> Xanthine + NADH + H+ (R01768, EC 1.17.1.4). Catalysed by xanthine dehydrogenase YagR molybdenum-binding subunit: Dfer_1432, Dfer_1535; xanthine dehydrogenase YagS FAD-binding subunit: Dfer_1536, Dfer_1433; xanthine dehydrogenase YagT iron-sulfur-binding subunit: Dfer_1537, Dfer_1434.
Step 7: Xanthine => Urate. Xanthine + NAD+ + H2O <=> Urate + NADH + H+ (R02103, EC 1.17.1.4). Catalysed by xanthine dehydrogenase YagR molybdenum-binding subunit: Dfer_1432, Dfer_1535; xanthine dehydrogenase YagS FAD-binding subunit: Dfer_1536, Dfer_1433; xanthine dehydrogenase YagT iron-sulfur-binding subunit: Dfer_1537, Dfer_1434.

## Guanine ribonucleotide biosynthesis, IMP => GDP,GTP (module M00050, complete in this genome)
Step 1: IMP => Xanthosine 5'-phosphate. IMP + NAD+ + H2O <=> Xanthosine 5'-phosphate + NADH + H+ (R01130, EC 1.1.1.205). Catalysed by IMP dehydrogenase: Dfer_4441.
Step 2: Xanthosine 5'-phosphate => GMP. ATP + Xanthosine 5'-phosphate + Ammonia <=> AMP + Diphosphate + GMP (R01230, EC 6.3.5.2). Catalysed by GMP synthase (glutamine-hydrolysing): Dfer_2697. Alternatively: ATP + Xanthosine 5'-phosphate + L-Glutamine + H2O <=> AMP + Diphosphate + GMP + L-Glutamate (R01231, EC 6.3.5.2). Catalysed by GMP synthase (glutamine-hydrolysing): Dfer_2697.
Step 3: GMP <=> GDP. ATP + GMP <=> ADP + GDP (R00332, EC 2.7.4.8). Catalysed by guanylate kinase: Dfer_3827.
Step 4: GDP <=> GTP. ATP + GDP <=> ADP + GTP (R00330, EC 2.7.4.6). Catalysed by nucleoside-diphosphate kinase: Dfer_4382.

## Adenine ribonucleotide biosynthesis, IMP => ADP,ATP (module M00049, complete in this genome)
Step 1: IMP => N6-(1,2-Dicarboxyethyl)-AMP. GTP + IMP + L-Aspartate <=> GDP + Orthophosphate + N6-(1,2-Dicarboxyethyl)-AMP (R01135, EC 6.3.4.4). Catalysed by adenylosuccinate synthase: Dfer_4579, Dfer_1263.
Step 2: N6-(1,2-Dicarboxyethyl)-AMP => AMP. N6-(1,2-Dicarboxyethyl)-AMP <=> Fumarate + AMP (R01083, EC 4.3.2.2). Catalysed by adenylosuccinate lyase: Dfer_3540.
Step 3: AMP <=> ADP. ATP + AMP <=> 2 ADP (R00127, EC 2.7.4.3). Catalysed by adenylate kinase: Dfer_4092.
Step 4: ADP <=> ATP. ATP + NDP <=> ADP + Nucleoside triphosphate (R00331, EC 2.7.4.6). Catalysed by nucleoside-diphosphate kinase: Dfer_4382.

## Deoxyribonucleotide biosynthesis, ADP/GDP/CDP/UDP => dATP/dGTP/dCTP/dUTP (module M00053, complete in this genome)
Step 1: ADP => dADP. dADP + Thioredoxin disulfide + H2O <=> Thioredoxin + ADP (R02017, EC 1.17.4.1). Catalysed by ribonucleoside-diphosphate reductase alpha chain: Dfer_3539, Dfer_3267; ribonucleoside-diphosphate reductase beta chain: Dfer_3292.
Step 2: dADP <=> dATP. ATP + dADP <=> ADP + dATP (R01137, EC 2.7.4.6). Catalysed by nucleoside-diphosphate kinase: Dfer_4382.
Step 3: New starting compound: GDP => dGDP. dGDP + Thioredoxin disulfide + H2O <=> GDP + Thioredoxin (R02019, EC 1.17.4.1). Catalysed by ribonucleoside-diphosphate reductase alpha chain: Dfer_3539, Dfer_3267; ribonucleoside-diphosphate reductase beta chain: Dfer_3292.
Step 4: dGDP <=> dGTP. ATP + dGDP <=> ADP + dGTP (R01857, EC 2.7.4.6). Catalysed by nucleoside-diphosphate kinase: Dfer_4382.
Step 5: New starting compound: CDP => dCDP. dCDP + Thioredoxin disulfide + H2O <=> Thioredoxin + CDP (R02024, EC 1.17.4.1). Catalysed by ribonucleoside-diphosphate reductase alpha chain: Dfer_3539, Dfer_3267; ribonucleoside-diphosphate reductase beta chain: Dfer_3292.
Step 6: dCDP => dCTP. ATP + dCDP <=> ADP + dCTP (R02326, EC 2.7.4.6). Catalysed by nucleoside-diphosphate kinase: Dfer_4382.
Step 7: New starting compound: UDP => dUDP. dUDP + Thioredoxin disulfide + H2O <=> Thioredoxin + UDP (R02018, EC 1.17.4.1). Catalysed by ribonucleoside-diphosphate reductase alpha chain: Dfer_3539, Dfer_3267; ribonucleoside-diphosphate reductase beta chain: Dfer_3292.
Step 8: dUDP => dUTP. ATP + dUDP <=> ADP + dUTP (R02331, EC 2.7.4.6). Catalysed by nucleoside-diphosphate kinase: Dfer_4382.

## Guanine ribonucleotide degradation, GMP => Urate (module M00959, partly present)
Step 1: GMP => Guanosine. GMP + H2O <=> Guanosine + Orthophosphate (R01227, EC 3.1.3.5). Catalysed by 5'-nucleotidase: Dfer_0324, Dfer_4657; 5'/3'-nucleotidase: Dfer_0405, Dfer_0474.
Step 2: Guanosine <=> Guanine. Guanosine + Orthophosphate <=> Guanine + alpha-D-Ribose 1-phosphate (R02147, EC 2.4.2.1). Catalysed by purine-nucleoside/S-methyl-5'-thioadenosine phosphorylase / adenosine deaminase: Dfer_4799.
Step 3: Guanine => Xanthine. Reaction R01676. No gene is listed for this step.
Step 4: Xanthine => Urate. Reaction R02103 (Dfer_1432, Dfer_1535, Dfer_1536, Dfer_1433, Dfer_1537, Dfer_1434), as in step 7 of module M00958.

## Further reactions
* D-Ribose 5-phosphate => 5-Phospho-alpha-D-ribose 1-diphosphate. ATP + D-Ribose 5-phosphate <=> AMP + 5-Phospho-alpha-D-ribose 1-diphosphate (R01049, EC 2.7.6.1). Catalysed by ribose-phosphate pyrophosphokinase: Dfer_0421.
* AMP => Adenine. AMP + H2O <=> Adenine + D-Ribose 5-phosphate (R00182, EC 3.2.2.4). Catalysed by AMP nucleosidase: Dfer_2420.
* Adenine => Hypoxanthine. Adenine + H2O <=> Hypoxanthine + Ammonia (R01244, EC 3.5.4.2). Catalysed by adenine deaminase: Dfer_5735.
* Hypoxanthine => IMP. IMP + Diphosphate <=> Hypoxanthine + 5-Phospho-alpha-D-ribose 1-diphosphate (R01132, EC 2.4.2.8). Catalysed by hypoxanthine phosphoribosyltransferase: Dfer_3743.
* Deoxyadenosine => dAMP. ATP + Deoxyadenosine <=> ADP + dAMP (R02089, EC 2.7.1.76). Catalysed by deoxyadenosine/deoxycytidine kinase: Dfer_0477.
* dAMP <=> dADP. ATP + dAMP <=> ADP + dADP (R01547, EC 2.7.4.3). Catalysed by adenylate kinase: Dfer_4092.
* dAMP <=> Deoxyadenosine. dAMP + H2O <=> Deoxyadenosine + Orthophosphate (R02088, EC 3.1.3.5). Catalysed by 5'-nucleotidase: Dfer_0324, Dfer_4657; 5'/3'-nucleotidase: Dfer_0405, Dfer_0474.
* Adenosine <=> Adenine. Adenosine + Orthophosphate <=> Adenine + alpha-D-Ribose 1-phosphate (R01561, EC 2.4.2.1). Catalysed by purine-nucleoside/S-methyl-5'-thioadenosine phosphorylase / adenosine deaminase: Dfer_4799.
* Xanthine => Xanthosine 5'-phosphate. Xanthosine 5'-phosphate + Diphosphate <=> Xanthine + 5-Phospho-alpha-D-ribose 1-diphosphate (R02142, EC 2.4.2.8). Catalysed by hypoxanthine phosphoribosyltransferase: Dfer_3743.
* Xanthosine 5'-phosphate => Xanthosine. Xanthosine 5'-phosphate + H2O <=> Xanthosine + Orthophosphate (R02719, EC 3.1.3.5). Catalysed by 5'-nucleotidase: Dfer_0324, Dfer_4657; 5'/3'-nucleotidase: Dfer_0405, Dfer_0474.
* ATP => 3',5'-Cyclic AMP. ATP <=> 3',5'-Cyclic AMP + Diphosphate (R00089, EC 4.6.1.1). Catalysed by adenylate cyclase: Dfer_0645, Dfer_1110.
* 3',5'-Cyclic AMP => AMP. 3',5'-Cyclic AMP + H2O <=> AMP (R00191, EC 3.1.4.53). Catalysed by 3',5'-cyclic-AMP phosphodiesterase: Dfer_5386, Dfer_3294, Dfer_1325, Dfer_0992.
* Guanine => GMP. GMP + Diphosphate <=> Guanine + 5-Phospho-alpha-D-ribose 1-diphosphate (R01229, EC 2.4.2.8). Catalysed by hypoxanthine phosphoribosyltransferase: Dfer_3743.
* dGTP => dGMP. dGTP + H2O <=> dGMP + Diphosphate (R01855, EC 3.6.1.-). Catalysed by XTP/dITP diphosphohydrolase: Dfer_4379.
* dGMP <=> Deoxyguanosine. dGMP + H2O <=> Deoxyguanosine + Orthophosphate (R01968, EC 3.1.3.5). Catalysed by 5'-nucleotidase: Dfer_0324, Dfer_4657; 5'/3'-nucleotidase: Dfer_0405, Dfer_0474.
* dGMP <=> dGDP. ATP + dGMP <=> ADP + dGDP (R02090, EC 2.7.4.8). Catalysed by guanylate kinase: Dfer_3827.
* N6-Succino-2-amino-2'-deoxyadenylate => dZMP. N6-Succino-2-amino-2'-deoxyadenylate <=> dZMP + Fumarate (R12851, EC 4.3.2.2). Catalysed by adenylosuccinate lyase: Dfer_3540.
* dZMP => dZDP. dZMP + ATP <=> dZDP + ADP (R12852, EC 2.7.4.8). Catalysed by guanylate kinase: Dfer_3827.
* dZDP => dZTP. dZDP + ATP <=> dZTP + ADP (R12853, EC 2.7.4.6). Catalysed by nucleoside-diphosphate kinase: Dfer_4382.
* dGTP => Deoxyguanosine. dGTP + H2O <=> Deoxyguanosine + Triphosphate (R01856, EC 3.1.5.1). Catalysed by dGTPase: Dfer_3321.
* GTP => Guanosine 3'-diphosphate 5'-triphosphate. ATP + GTP <=> AMP + Guanosine 3'-diphosphate 5'-triphosphate (R00429, EC 2.7.6.5). Catalysed by GTP diphosphokinase / guanosine-3',5'-bis(diphosphate) 3'-diphosphatase: Dfer_4577.
* Guanosine 3'-diphosphate 5'-triphosphate <=> Guanosine 3',5'-bis(diphosphate). Guanosine 3'-diphosphate 5'-triphosphate + H2O <=> Guanosine 3',5'-bis(diphosphate) + Orthophosphate (R03409, EC 3.6.1.11, 3.6.1.40). Catalysed by exopolyphosphatase / guanosine-5'-triphosphate,3'-diphosphate pyrophosphatase: Dfer_2808, Dfer_3926.
* Guanosine 3',5'-bis(diphosphate) <=> GDP. Guanosine 3',5'-bis(diphosphate) + H2O <=> GDP + Diphosphate (R00336, EC 3.1.7.2). Catalysed by GTP diphosphokinase / guanosine-3',5'-bis(diphosphate) 3'-diphosphatase: Dfer_4577.
* GTP => 3',5'-Cyclic GMP. GTP <=> 3',5'-Cyclic GMP + Diphosphate (R00434, EC 4.6.1.1). Catalysed by adenylate cyclase: Dfer_0645, Dfer_1110.
* IDP <=> ITP. ATP + IDP <=> ADP + ITP (R00722, EC 2.7.4.6). Catalysed by nucleoside-diphosphate kinase: Dfer_4382.
* ITP => IMP. ITP + H2O <=> IMP + Diphosphate (R00720, EC 3.6.1.66). Catalysed by XTP/dITP diphosphohydrolase: Dfer_4379.
* ADP-ribose => alpha-D-Ribose 1-phosphate. ADP-ribose + H2O <=> alpha-D-Ribose 1-phosphate + AMP (R01885, EC 3.6.1.21). Catalysed by ADP-sugar diphosphatase: Dfer_1953.
* alpha-D-Ribose 1-phosphate <=> D-Ribose 5-phosphate (R01057, EC 5.4.2.2). Catalysed by phosphoglucomutase: Dfer_4939.
* XTP => Xanthosine 5'-phosphate. XTP + H2O <=> Xanthosine 5'-phosphate + Diphosphate (R02720, EC 3.6.1.66). Catalysed by XTP/dITP diphosphohydrolase: Dfer_4379.
* dIDP <=> dITP. ATP + dIDP <=> ADP + dITP (R03530, EC 2.7.4.6). Catalysed by nucleoside-diphosphate kinase: Dfer_4382.
* dITP => 2'-Deoxyinosine 5'-phosphate. dITP + H2O <=> 2'-Deoxyinosine 5'-phosphate + Diphosphate (R03531, EC 3.6.1.66). Catalysed by XTP/dITP diphosphohydrolase: Dfer_4379.
* 3'-AMP => Adenosine. 3'-AMP + H2O <=> Adenosine + Orthophosphate (R01562, EC 3.1.3.6). Catalysed by 5'/3'-nucleotidase: Dfer_0405, Dfer_0474.
* Guanosine 3'-phosphate => Guanosine. Guanosine 3'-phosphate + H2O <=> Guanosine + Orthophosphate (R02148, EC 3.1.3.6). Catalysed by 5'/3'-nucleotidase: Dfer_0405, Dfer_0474.
* Sulfate => Adenylyl sulfate. ATP + Sulfate <=> Diphosphate + Adenylyl sulfate (R00529, EC 2.7.7.4). Catalysed by sulfate adenylyltransferase subunit 1: Dfer_2617; sulfate adenylyltransferase subunit 2: Dfer_2616.

## Modules complete in this genome
* De novo purine biosynthesis, PRPP + glutamine => IMP (M00048)
* Adenine ribonucleotide biosynthesis, IMP => ADP,ATP (M00049)
* Guanine ribonucleotide biosynthesis, IMP => GDP,GTP (M00050)
* Deoxyribonucleotide biosynthesis, ADP/GDP/CDP/UDP => dATP/dGTP/dCTP/dUTP (M00053)
* PRPP biosynthesis, ribose-5P => PRPP (M00005)
* Adenine ribonucleotide degradation, AMP => Urate (M00958)
